A KEGG organism pathway
Organism: Methanochimaera problematica (Prokaryotes > Archaea > Methanobacteriota > Methanochimaera)
Projected from a reference pathway through KEGG orthologs, so not all of it need apply to this organism.
Only part of this genome's gene assignments is listed here.

## Reaction sequence 1
1) GTP => (8S)-3',8-Cyclo-7,8-dihydroguanosine 5'-triphosphate. GTP + S-Adenosyl-L-methionine + Reduced acceptor <=> (8S)-3',8-Cyclo-7,8-dihydroguanosine 5'-triphosphate + 5'-Deoxyadenosine + L-Methionine + Acceptor (R09394, EC 4.1.99.22). Catalysed by GTP 3',8-cyclase: moaA (F1737_05735).
2) (8S)-3',8-Cyclo-7,8-dihydroguanosine 5'-triphosphate => Precursor Z. (8S)-3',8-Cyclo-7,8-dihydroguanosine 5'-triphosphate + H2O <=> Precursor Z + Diphosphate (R11372, EC 4.6.1.17). Catalysed by cyclic pyranopterin monophosphate synthase: moaC (F1737_06675).
3) Precursor Z => Molybdopterin. Precursor Z + 2 Thiocarboxy-[sulfur-carrier protein] <=> Molybdopterin + 2 Sulfur-carrier protein (R09395, EC 2.8.1.12). Catalysed by molybdopterin synthase catalytic subunit: F1737_00085, F1737_03070.
4) Molybdopterin => Adenylated molybdopterin. ATP + Molybdopterin <=> Diphosphate + Adenylated molybdopterin (R09726, EC 2.7.7.75). Catalysed by molybdopterin adenylyltransferase: F1737_04460.
5) Adenylated molybdopterin => Molybdoenzyme molybdenum cofactor. Adenylated molybdopterin + Molybdate <=> Molybdoenzyme molybdenum cofactor + AMP + H2O (R09735, EC 2.10.1.1). Catalysed by molybdopterin molybdotransferase: F1737_00720, F1737_00725.

## Further reactions
7,8-Dihydroneopterin => 6-(Hydroxymethyl)-7,8-dihydropterin. 7,8-Dihydroneopterin <=> Glycolaldehyde + 6-(Hydroxymethyl)-7,8-dihydropterin (R03504, EC 4.1.2.25). Catalysed by dihydroneopterin aldolase: F1737_06160.
6-(Hydroxymethyl)-7,8-dihydropterin => 6-Hydroxymethyl-7,8-dihydropterin diphosphate. ATP + 6-(Hydroxymethyl)-7,8-dihydropterin <=> AMP + 6-Hydroxymethyl-7,8-dihydropterin diphosphate (R03503, EC 2.7.6.3). Catalysed by 2-amino-4-hydroxy-6-hydroxymethyldihydropteridine diphosphokinase: F1737_02060.
6-(Hydroxymethyl)-7,8-dihydropterin => Dihydropteroate. 6-(Hydroxymethyl)-7,8-dihydropterin + 4-Aminobenzoate <=> Dihydropteroate + H2O (R03066, EC 2.5.1.15). Catalysed by dihydropteroate synthase: folP (F1737_07465).
6-Hydroxymethyl-7,8-dihydropterin diphosphate => Dihydropteroate. 6-Hydroxymethyl-7,8-dihydropterin diphosphate + 4-Aminobenzoate <=> Diphosphate + Dihydropteroate (R03067, EC 2.5.1.15). Catalysed by dihydropteroate synthase: folP.
7,8-Dihydroneopterin 3'-triphosphate => 6-Carboxy-5,6,7,8-tetrahydropterin. 7,8-Dihydroneopterin 3'-triphosphate + H2O <=> 6-Carboxy-5,6,7,8-tetrahydropterin + Acetaldehyde + Triphosphate (R09959, EC 4.1.2.50). Catalysed by 6-pyruvoyltetrahydropterin/6-carboxytetrahydropterin synthase: F1737_08095.
6-Carboxy-5,6,7,8-tetrahydropterin => 7-Carboxy-7-carbaguanine. 6-Carboxy-5,6,7,8-tetrahydropterin <=> 7-Carboxy-7-carbaguanine + Ammonia (R10002, EC 4.3.99.3). Catalysed by 7-carboxy-7-deazaguanine synthase: F1737_08090.
7-Carboxy-7-carbaguanine => 7-Cyano-7-carbaguanine. 2 ATP + Ammonia + 7-Carboxy-7-carbaguanine <=> 2 AMP + 2 Diphosphate + 7-Cyano-7-carbaguanine (R09978, EC 6.3.4.20). Catalysed by 7-cyano-7-deazaguanine synthase: queC (F1737_08085).
7,8-Dihydroneopterin 3'-triphosphate => 6-Pyruvoyltetrahydropterin. 7,8-Dihydroneopterin 3'-triphosphate <=> 6-Pyruvoyltetrahydropterin + Triphosphate (R04286, EC 4.2.3.12). Catalysed by 6-pyruvoyltetrahydropterin/6-carboxytetrahydropterin synthase: F1737_08095.
GTP => 7,8-Dihydroneopterin 2',3'-cyclic phosphate. GTP + H2O <=> 7,8-Dihydroneopterin 2',3'-cyclic phosphate + Formate + Diphosphate (R10348, EC 3.5.4.39). Catalysed by GTP cyclohydrolase IV: F1737_08270.
4-(beta-D-Ribofuranosyl)aniline 5'-phosphate + 6-Hydroxymethyl-7,8-dihydropterin diphosphate => N-[(7,8-Dihydropterin-6-yl)methyl]-4-(beta-D-ribofuranosyl)aniline 5'-phosphate. 6-Hydroxymethyl-7,8-dihydropterin diphosphate + 4-(beta-D-Ribofuranosyl)aniline 5'-phosphate <=> N-[(7,8-Dihydropterin-6-yl)methyl]-4-(beta-D-ribofuranosyl)aniline 5'-phosphate + Diphosphate (R10339, EC 2.5.1.105). Catalysed by 7,8-dihydropterin-6-yl-methyl-4-(beta-D-ribofuranosyl)aminobenzene 5'-phosphate synthase: F1737_00230, F1737_01350.
4a-Hydroxytetrahydrobiopterin => Dihydrobiopterin. 4a-Hydroxytetrahydrobiopterin <=> Dihydrobiopterin + H2O (R04734, EC 4.2.1.96). Catalysed by 4a-hydroxytetrahydrobiopterin dehydratase: F1737_00150.
Molybdoenzyme molybdenum cofactor => Guanylyl molybdenum cofactor. Molybdoenzyme molybdenum cofactor + GTP <=> Guanylyl molybdenum cofactor + Diphosphate (R11581, EC 2.7.7.77). Catalysed by molybdenum cofactor guanylyltransferase: F1737_02810.
5-Phospho-alpha-D-ribose 1-diphosphate + 4-Hydroxybenzoate => 4-(beta-D-Ribofuranosyl)phenol 5'-phosphate. 5-Phospho-alpha-D-ribose 1-diphosphate + 4-Hydroxybenzoate <=> 4-(beta-D-Ribofuranosyl)phenol 5'-phosphate + CO2 + Diphosphate (R11102, EC 2.4.2.54). Catalysed by beta-ribofuranosylaminobenzene 5'-phosphate synthase: F1737_07755.

Name of this pathway: Folate biosynthesis - Methanochimaera problematica
KEGG pathway mefw00790
Class: Metabolism > Metabolism of cofactors and vitamins

## Modules complete in this genome
Molybdenum cofactor biosynthesis, GTP => molybdenum cofactor (M00880)
